Biotin biosynthesis in Gelria Kuro-4

Genome GCF_019668485.1 (Clostridia); 3 of 8 orthologous groups present.

- UbiE, Ubiquinone/menaquinone biosynthesis C-methylase UbiE/MenG (COG2226): K5554_RS11600 (WP_221038622.1, 264 aa)
- BioB, Biotin synthase (COG0502; EC 2.8.1.6): K5554_RS04850 (WP_221040013.1, 358 aa)
- BirA2, Biotin-protein ligase (COG0340; EC 6.3.4.15): K5554_RS05485 (WP_221040133.1, 320 aa)
Not found in this genome: CypX (COG2124), BioW (COG1424), BioF (COG0156), BioA (COG0161), BioD (COG0132)
